Organism: Allokutzneria albata. Proteins placed by automatic annotation (unreviewed entries).

Sub-pathway: ADP-L-glycero-beta-D-manno-heptose from D-glycero-beta-D-manno-heptose 7-phosphate
Step 3 of 4: D-glycero-beta-D-manno-heptose 1-phosphate adenylyltransferase (EC 2.7.7.70); D-glycero-beta-D-manno-heptose-7-phosphate kinase (EC 2.7.1.167). Genes: hldE (SAMN04489726_0827, A0A1G9S1A7)
  D-glycero-beta-D-manno-heptose 1-phosphate + ATP + H(+) = ADP-D-glycero-beta-D-manno-heptose + diphosphate [RHEA:27465]
  D-glycero-beta-D-manno-heptose 7-phosphate + ATP = D-glycero-beta-D-manno-heptose 1,7-bisphosphate + ADP + H(+) [RHEA:27473]

Pathway: ADP-L-glycero-beta-D-manno-heptose biosynthesis (nucleotide-sugar biosynthesis) in Allokutzneria albata.
